Glycolysis in Chryseobacterium carnipullorum

Class: Carbohydrate degradation. Proteins placed by automatic annotation (unreviewed entries).

Sub-pathway: D-glyceraldehyde 3-phosphate and glycerone phosphate from D-glucose
Step 2 of 4: glucose-6-phosphate isomerase (EC 5.3.1.9). Genes: pgi (EG346_19845, A0A376DYZ2), pgi (EG346_07745, A0A376EUQ1)
  alpha-D-glucose 6-phosphate = beta-D-fructose 6-phosphate [RHEA:11816]
Step 3 of 4: 6-phosphofructokinase (EC 2.7.1.11). Genes: pfkA (EG346_10430, A0A376DPJ2)
  beta-D-fructose 6-phosphate + ATP = beta-D-fructose 1,6-bisphosphate + ADP + H(+) [RHEA:16109]
Step 4 of 4: fructose-bisphosphate aldolase (EC 4.1.2.13). Genes: EG346_06195 (A0A376EQ91)
  beta-D-fructose 1,6-bisphosphate = D-glyceraldehyde 3-phosphate + dihydroxyacetone phosphate [RHEA:14729]

Sub-pathway: D-glyceraldehyde 3-phosphate from glycerone phosphate
Step 1 of 1: triose-phosphate isomerase (EC 5.3.1.1). Genes: tpiA (EG346_23820, A0A376E871)
  D-glyceraldehyde 3-phosphate = dihydroxyacetone phosphate [RHEA:18585]

Sub-pathway: pyruvate from D-glyceraldehyde 3-phosphate
Step 2 of 5: phosphoglycerate kinase (EC 2.7.2.3). Genes: pgk (EG346_06480, A0A376ES64)
  (2R)-3-phosphoglycerate + ATP = (2R)-3-phospho-glyceroyl phosphate + ADP [RHEA:14801]
Step 3 of 5: phosphoglycerate mutase (2,3-diphosphoglycerate-dependent) (EC 5.4.2.11); phosphoglycerate mutase (2,3-diphosphoglycerate-independent) (EC 5.4.2.12). Genes: gpmI (EG346_20645, A0A376E1I6)
  (2R)-2-phosphoglycerate = (2R)-3-phosphoglycerate [RHEA:15901]
Step 4 of 5: phosphopyruvate hydratase (EC 4.2.1.11). Genes: eno (EG346_03720, A0A376EJS4)
  (2R)-2-phosphoglycerate = phosphoenolpyruvate + H2O [RHEA:10164]
Step 5 of 5: pyruvate kinase (EC 2.7.1.40). Genes: pyk (EG346_09360, A0A1M7BAD8)
  pyruvate + ATP = phosphoenolpyruvate + ADP + H(+) [RHEA:18157]
